2-oxosuberate biosynthesis in Methanosarcina siciliae T4/M

Class: Organic acid metabolism. Proteins placed by automatic annotation (unreviewed entries).

Member: methanogen homoaconitase (EC 4.2.1.114). Genes: hacB (MSSIT_2938, A0A0E3P739), hacB (MSSIT_3158, A0A0E3P7L0)
  (2R)-homocitrate = (2R,3S)-homoisocitrate [RHEA:32303]
